Target: Bpifb1
Organism: Mus musculus (translated from human by orthology)
Evidence: text mining, prediction, high-throughput screens or automatic expansion of pathway diagrams; not curated as such by hand
Identifier: Q61114
Protein name: BPI fold-containing family B member 1

Text-mined or predicted regulation:
1. Transcription factors without a cited paper, each regulates transcription of Bpifb1: Cebpa, Ctcf, E2f1, Egr1, Foxa1, Hnf4a, Tfap2c [PAZAR, DoRothEA confidence D]; Esr1 [HOCOMOCO, JASPAR, PAZAR, DoRothEA confidence C]; Mitf [JASPAR, PAZAR, DoRothEA confidence C]